Organism: Suttonella R2A3, genome GCF_021513215.1 (Gammaproteobacteria); 8 of 18 orthologous groups of one pathway present.

- GlpA, Glycerol-3-phosphate dehydrogenase (COG0578; EC 1.1.5.3): L0B52_RS09050 (WP_235064394.1, 527 aa)
  a quinone + sn-glycerol 3-phosphate = dihydroxyacetone phosphate + a quinol
- GpsA, Glycerol-3-phosphate dehydrogenase (COG0240; EC 1.1.1.94): L0B52_RS07105 (WP_235064037.1, 331 aa)
  (1) sn-glycerol 3-phosphate + NAD(+) = dihydroxyacetone phosphate + NADH + H(+). (2) sn-glycerol 3-phosphate + NADP(+) = dihydroxyacetone phosphate + NADPH + H(+)
- PksG, 3-hydroxy-3-methylglutaryl CoA synthase (COG3425; EC 2.3.3.10): L0B52_RS04545 (WP_235065402.1, 385 aa)
  acetoacetyl-CoA + acetyl-CoA + H2O = (3S)-3-hydroxy-3-methylglutaryl-CoA + CoA + H(+)
- HMG1, Hydroxymethylglutaryl-CoA reductase (COG1257; EC 1.1.1.34): L0B52_RS04535 (WP_235065400.1, 346 aa)
  (R)-mevalonate + 2 NADP(+) + CoA = (3S)-3-hydroxy-3-methylglutaryl-CoA + 2 NADPH + 2 H(+)
- ERG12, Mevalonate kinase (COG1577; EC 2.7.1.36): L0B52_RS04550 (WP_235065403.1, 352 aa), L0B52_RS04580 (WP_235063573.1, 303 aa)
  (R)-mevalonate + ATP = (R)-5-phosphomevalonate + ADP + H(+)
- MVD1, Mevalonate pyrophosphate decarboxylase (COG3407; EC 4.1.1.33): L0B52_RS04585 (WP_235063574.1, 329 aa)
  (R)-5-diphosphomevalonate + ATP = isopentenyl diphosphate + ADP + CO2 + phosphate
- LldD, Isopentenyl-diphosphate delta-isomerase (COG1304; EC 5.3.3.2): L0B52_RS01945 (WP_235064857.1, 394 aa), L0B52_RS04540 (WP_235065401.1, 343 aa)
  isopentenyl diphosphate = dimethylallyl diphosphate
- IspA, Geranylgeranyl pyrophosphate synthase (COG0142; EC 2.5.1.10): L0B52_RS05030 (WP_235063657.1, 284 aa), L0B52_RS09535 (WP_235064484.1, 322 aa)
  isopentenyl diphosphate + (2E)-geranyl diphosphate = (2E,6E)-farnesyl diphosphate + diphosphate
Not found in this genome: DAK1 (COG2376), GldA (COG0371), ERG8 (COG3890), Idi (COG1443), Dxr (COG0743), IspD (COG1211), IspE (COG1947), IspF (COG0245), IspG (COG0821), IspH (COG0761)

Pathway or system: Isoprenoid biosynthesis.
